EMBL GEMs Jeotgalicoccus halophilus CGMCC 1 8911: Amino Acid Metabolism
Organism: Jeotgalicoccus halophilus CGMCC 1 8911
3 reactions and 3 genes.
The model file names no subsystems; reactions are grouped by the subsystem or pathway that their identifiers have in BiGG, VMH, KEGG or MetaCyc, so a group may be only a fragment of its pathway.

1. L-alanine dehydrogenase, EC 1.4.1.1
   L-Alanine + H2O + NAD+ => H+ + NADH + Ammonium + Pyruvate  (cytosol)
   Genes: WP_092600078.1

2. Pyridoxal-5-phosphate synthase
   Glyceraldehyde 3-phosphate + L-Glutamine + Alpha-D-Ribose 5-phosphate => L-Glutamate + H+ + 3 H2O + Phosphate + Pyridoxal 5'-phosphate  (cytosol)

3. Ornithine transacetylase, EC 2.3.1.35
   N2-Acetyl-L-ornithine + L-Glutamate <=> N-Acetyl-L-glutamate + Ornithine  (cytosol)
   Genes: WP_092597671.1 or WP_092598745.1

Genes: WP_092600078.1, WP_092597671.1, WP_092598745.1